Pathway: Phenylalanine metabolism - Coturnix japonica (Japanese quail)
KEGG pathway cjo00360
Organism: Coturnix japonica (Japanese quail) (Eukaryotes > Animals > Birds > Galliformes)
Genes are placed on KEGG's reference pathway by orthology. The organism may not use every step.
Class: Metabolism > Amino acid metabolism

[Reactions]
  Phenylpyruvate <=> L-Phenylalanine. L-Phenylalanine + 2-Oxoglutarate <=> Phenylpyruvate + L-Glutamate (R00694, EC 2.6.1.1, 2.6.1.5). Catalysed by tyrosine aminotransferase: TAT (107319455); aspartate aminotransferase, cytoplasmic: GOT1 (107316032); aspartate aminotransferase, mitochondrial: GOT2 (107319061).
  Phenylpyruvate => 2-Hydroxyphenylacetate. Phenylpyruvate + Oxygen <=> 2-Hydroxyphenylacetate + CO2 (R01372, EC 1.13.11.27). Catalysed by 4-hydroxyphenylpyruvate dioxygenase: HPD (107321276).
  Phenylacetaldehyde <=> Phenylacetic acid. Phenylacetaldehyde + NAD+ + H2O <=> Phenylacetic acid + NADH + H+ (R02536, EC 1.2.1.5). Catalysed by aldehyde dehydrogenase (NAD(P)+): 107314145, 116652398.
  Phenylacetaldehyde <=> Phenylacetic acid. Phenylacetaldehyde + NADP+ + H2O <=> Phenylacetic acid + NADPH + H+ (R02537, EC 1.2.1.5). Catalysed by aldehyde dehydrogenase (NAD(P)+): 107314145, 116652398.
  Phenylpyruvate <=> 2-Hydroxy-3-phenylpropenoate (R01378, EC 5.3.2.1). Catalysed by phenylpyruvate tautomerase: MIF (107321446).
  L-Phenylalanine => Phenylpyruvate. L-Phenylalanine + H2O + Oxygen <=> Phenylpyruvate + Ammonia + Hydrogen peroxide (R00689, EC 1.4.3.2). Catalysed by L-amino-acid oxidase: IL4I1 (107321571).
  L-Phenylalanine => Phenethylamine. L-Phenylalanine <=> Phenethylamine + CO2 (R00699, EC 4.1.1.28). Catalysed by aromatic-L-amino-acid/L-tryptophan decarboxylase: DDC (107309491).
  Phenethylamine <=> Phenylacetaldehyde. Phenethylamine + Oxygen + H2O <=> Phenylacetaldehyde + Ammonia + Hydrogen peroxide (R02613, EC 1.4.3.21, 1.4.3.4). Catalysed by monoamine oxidase: 107324272, 107324276; primary-amine oxidase: 107325298, AOC2 (107325299).
  L-Phenylalanine => L-Tyrosine. Tetrahydrobiopterin + L-Phenylalanine + Oxygen <=> Dihydrobiopterin + L-Tyrosine + H2O (R01795, EC 1.14.16.1). Catalysed by phenylalanine-4-hydroxylase: PAH (107316298).

[Compounds on the reference map, across all species]
Pyruvate; Acetyl-CoA; Succinate; L-Phenylalanine; L-Tyrosine; Acetaldehyde; Succinyl-CoA; Fumarate; Phenylpyruvate; trans-Cinnamate; Benzoyl-CoA; Phenylacetyl-CoA; 2-Hydroxy-2,4-pentadienoate; Phenylacetaldehyde; 4-Hydroxyphenylacetate; 3-(2-Hydroxyphenyl)propanoate; trans-2-Hydroxycinnamate; alpha-Oxo-benzeneacetic acid; 3-Oxoadipyl-CoA; D-Phenylalanine; 2-Phenylacetamide; 2-Hydroxy-3-phenylpropenoate; N-Acetyl-L-phenylalanine; 4-Hydroxy-2-oxopentanoate; 3-(2,3-Dihydroxyphenyl)propanoate; Phenylacetylglutamine; 2-Hydroxy-6-oxonona-2,4-diene-1,9-dioate; Phenethylamine; 3-Hydroxyphenylacetate; Phenylacetylglycine; Phenyllactate; Phenylpropanoate; 2-Hydroxyphenylacetate; Phenylethyl alcohol; 2,6-Dihydroxyphenylacetate; Phenylacetic acid; 3-(3-Hydroxyphenyl)propanoic acid; cis-3-(Carboxy-ethyl)-3,5-cyclo-hexadiene-1,2-diol; trans-3-Hydroxycinnamate; cis-3-(3-Carboxyethenyl)-3,5-cyclohexadiene-1,2-diol; trans-2,3-Dihydroxycinnamate; 2-Hydroxy-6-ketononatrienedioate; 5-Carboxy-2-pentenoyl-CoA; (3S)-3-Hydroxyadipyl-CoA; Phenylglyoxylyl-CoA; 3-Oxo-5,6-dehydrosuberyl-CoA; 3-Oxo-5,6-dehydrosuberyl-CoA semialdehyde; 2-Oxepin-2(3H)-ylideneacetyl-CoA; 2-(1,2-Epoxy-1,2-dihydrophenyl)acetyl-CoA

[Related pathways]
  Glycolysis / Gluconeogenesis; Citrate cycle (TCA cycle); Tyrosine metabolism; Phenylalanine, tyrosine and tryptophan biosynthesis
